1,4-dihydroxy-2-naphthoate biosynthesis in Dickeya parazeae Ech586

Class: Quinol/quinone metabolism. Proteins placed by automatic annotation (unreviewed entries).

Sub-pathway: 1,4-dihydroxy-2-naphthoate from chorismate
Step 1 of 7: isochorismate synthase (EC 5.4.4.2). Genes: menF (Dd586_1085, D2BUN8)
  chorismate = isochorismate [RHEA:18985]
Step 2 of 7: 2-succinyl-5-enolpyruvyl-6-hydroxy-3-cyclohexene-1-carboxylic-acid synthase (EC 2.2.1.9). Genes: menD (Dd586_1086, D2BUN9)
  isochorismate + 2-oxoglutarate + H(+) = 5-enolpyruvoyl-6-hydroxy-2-succinyl-cyclohex-3-ene-1-carboxylate + CO2 [RHEA:25593]
Step 3 of 7: 2-succinyl-6-hydroxy-2,4-cyclohexadiene-1-carboxylate synthase (EC 4.2.99.20). Genes: menH (Dd586_1087, D2BUP0)
  5-enolpyruvoyl-6-hydroxy-2-succinyl-cyclohex-3-ene-1-carboxylate = (1R,6R)-6-hydroxy-2-succinyl-cyclohexa-2,4-diene-1-carboxylate + pyruvate [RHEA:25597]
Step 4 of 7: o-succinylbenzoate synthase (EC 4.2.1.113). Genes: menC (Dd586_1089, D2BUP2)
  (1R,6R)-6-hydroxy-2-succinyl-cyclohexa-2,4-diene-1-carboxylate = 2-succinylbenzoate + H2O [RHEA:10196]
Step 6 of 7: 1,4-dihydroxy-2-naphthoyl-CoA synthase (EC 4.1.3.36). Genes: menB (Dd586_1088, D2BUP1)
  2-succinylbenzoyl-CoA + H(+) = 1,4-dihydroxy-2-naphthoyl-CoA + H2O [RHEA:26562]
Step 7 of 7: 1,4-dihydroxy-2-naphthoyl-CoA hydrolase (EC 3.1.2.28). Genes: menI (Dd586_1653, D2BXR5)
  1,4-dihydroxy-2-naphthoyl-CoA + H2O = 1,4-dihydroxy-2-naphthoate + CoA + H(+) [RHEA:26309]
